fatty acid elongation -- saturated

Organism: Glycine max
Source: SoyCyc table of 20230103 (computationally predicted pathway/genome database)

Identifier: FASYN-ELONG-PWY
Pathway class: Fatty Acid Biosynthesis
Linked pathways: an acetoacetyl-[acp] -> fatty acid biosynthesis initiation I
Evidence in the reference record: experimental

Summary (from the reference record of this pathway):
The existence of this pathway in Arabidopsis is supported by literature evidence. The computational assignments of enzymes and genes to the pathway remain to be validated. Condensing enzymes, KAS I and KAS II are responsible for the elongation steps from C4 to C16, and from C16 to C18, respectively.

Steps:
1. a 2,3,4-saturated fatty acyl-[acp] + a malonyl-[acp] + H+ => a 3-oxoacyl-[acyl-carrier protein] + CO2 + a soluble [acyl-carrier protein] (EC 2.3.1.179, 2.3.1.41; 3-OXOACYL-ACP-SYNTH-RXN)
   no enzyme is linked to this step in the database
2. a 3-oxoacyl-[acyl-carrier protein] + NADPH + H+ => a (3R)-3-hydroxyacyl-[acyl-carrier protein] + NADP+ (EC 1.1.1.100; 3-OXOACYL-ACP-REDUCT-RXN)
   enzyme: 3-oxoacyl-[ACP] reductase, encoded by Glyma.02G159200, Glyma.02G157200, Glyma.08G102100, Glyma.11G248000, Glyma.03G006500, Glyma.18G009200
3. a (3R)-3-hydroxyacyl-[acyl-carrier protein] => a trans-2-enoyl-[acyl-carrier protein] + H2O (EC 4.2.1.59; 3-HYDROXYDECANOYL-ACP-DEHYDR-RXN)
   enzyme: 3-hydroxyacyl-[acp] dehydratase, encoded by Glyma.08G179900, Glyma.08G073900, Glyma.15G052500, Glyma.05G118800, Glyma.05G118900
4. a trans-2-enoyl-[acyl-carrier protein] + NADH + H+ => a 2,3,4-saturated fatty acyl-[acp] + NAD+ (EC 1.3.1.9; ENOYL-ACP-REDUCT-NADH-RXN)
   enzyme: 2,3,4-saturated fatty acyl-[acp]:NAD+ oxidoreductase, encoded by Glyma.12G027300, Glyma.08G178100, Glyma.08G345900, Glyma.11G101400, Glyma.18G156100
5. NADPH + a trans-2-enoyl-[acyl-carrier protein] + H+ => a 2,3,4-saturated fatty acyl-[acp] + NADP+ (EC 1.3.1.10, 1.3.1.104, 1.3.1.39; ENOYL-ACP-REDUCT-NADPH-RXN)
   enzyme: 2,3,4-saturated fatty acyl-[acp] dehydrogenase, encoded by Glyma.15G043900, Glyma.13G330100
   follows step 3

Genes (18): Glyma.02G159200, Glyma.02G157200, Glyma.08G102100, Glyma.11G248000, Glyma.03G006500, Glyma.18G009200, Glyma.08G179900, Glyma.08G073900, Glyma.15G052500, Glyma.05G118800, Glyma.05G118900, Glyma.12G027300, Glyma.08G178100, Glyma.08G345900, Glyma.11G101400, Glyma.18G156100, Glyma.15G043900, Glyma.13G330100
